Aradu.1LA8W targets (part 1 of 3)
Arachis duranensis, PlantRegMap

Method: promoter scan with the factor's binding motif, no further support

Genes with the motif in their promoter (5273):
Aradu.00992, Aradu.00ADX, Aradu.00BL5, Aradu.00CSZ, Aradu.00IK1, Aradu.00XL9, Aradu.00ZVX, Aradu.015MP, Aradu.018MU, Aradu.01T8N, Aradu.029LX, Aradu.02EIY, Aradu.02LQD, Aradu.031YC, Aradu.033W0, Aradu.039HC, Aradu.039JF, Aradu.03JH0, Aradu.03MTI, Aradu.03N4G, Aradu.03S22, Aradu.03UFM, Aradu.03WW6, Aradu.03X06, Aradu.041TI,
Aradu.04DPI, Aradu.04E6I, Aradu.04EM8, Aradu.04QLM, Aradu.0508T, Aradu.052CR, Aradu.055UL, Aradu.05MVI, Aradu.05RMW, Aradu.05WBH, Aradu.0603J, Aradu.06C7F, Aradu.06CED, Aradu.06FCV, Aradu.06JB2, Aradu.06L51, Aradu.06LP9, Aradu.07558, Aradu.075C2, Aradu.0768L, Aradu.07ACF, Aradu.07E2R, Aradu.07P3B, Aradu.07R23, Aradu.07VUH,
Aradu.08GEE, Aradu.08VFB, Aradu.08Y2X, Aradu.08Y7C, Aradu.09997, Aradu.09RAX, Aradu.09SBV, Aradu.09ZNX, Aradu.0A72C, Aradu.0AE9J, Aradu.0AW6N, Aradu.0BA0A, Aradu.0BM64, Aradu.0BT33, Aradu.0C0S7, Aradu.0C6YR, Aradu.0C758, Aradu.0CM2J, Aradu.0D1LJ, Aradu.0D2PX, Aradu.0D317, Aradu.0D3A4, Aradu.0D7Q2, Aradu.0DS3V, Aradu.0E6YI,
Aradu.0E8DM, Aradu.0EA4R, Aradu.0F81T, Aradu.0FH1C, Aradu.0FH35, Aradu.0GB26, Aradu.0GN3Y, Aradu.0GS9T, Aradu.0GW00, Aradu.0HG1Q, Aradu.0HI4R, Aradu.0HJ10, Aradu.0HV8G, Aradu.0HX8D, Aradu.0I740, Aradu.0IA9Z, Aradu.0IJ43, Aradu.0J22Z, Aradu.0JD78, Aradu.0JF5C, Aradu.0K464, Aradu.0K8SM, Aradu.0KB9D, Aradu.0KE4L, Aradu.0KQ9H,
Aradu.0L0FQ, Aradu.0L0ZT, Aradu.0L2GM, Aradu.0L2MP, Aradu.0L548, Aradu.0L97P, Aradu.0LC45, Aradu.0LD5G, Aradu.0LF9F, Aradu.0LP2R, Aradu.0M659, Aradu.0M8MM, Aradu.0ME59, Aradu.0N699, Aradu.0NY83, Aradu.0P8B7, Aradu.0PC6S, Aradu.0Q088, Aradu.0Q16W, Aradu.0Q3CR, Aradu.0Q76K, Aradu.0Q9GS, Aradu.0QH3E, Aradu.0QK6U, Aradu.0R12J,
Aradu.0RF9R, Aradu.0S3VA, Aradu.0S3VU, Aradu.0S5ZU, Aradu.0SC6H, Aradu.0T2FP, Aradu.0T5X0, Aradu.0TE5D, Aradu.0TE6L, Aradu.0U7Y0, Aradu.0V2J5, Aradu.0W76I, Aradu.0XA87, Aradu.0XL73, Aradu.0Y28S, Aradu.0YB19, Aradu.0YP72, Aradu.0YU93, Aradu.0Z7KI, Aradu.0ZE66, Aradu.0ZQ4G, Aradu.105GZ, Aradu.108ZP, Aradu.10V25, Aradu.10WDS,
Aradu.10XQ1, Aradu.110AG, Aradu.114KV, Aradu.114L5, Aradu.115J9, Aradu.117LS, Aradu.1195M, Aradu.119MD, Aradu.11B8F, Aradu.11BY4, Aradu.11KC6, Aradu.11MBK, Aradu.11Q08, Aradu.11S89, Aradu.124YI, Aradu.125DB, Aradu.12C9A, Aradu.12FJI, Aradu.12S01, Aradu.12S9H, Aradu.12W4A, Aradu.137AN, Aradu.13B2D, Aradu.13D06, Aradu.13KUE,
Aradu.141NL, Aradu.1420H, Aradu.1447R, Aradu.14YH3, Aradu.151MH, Aradu.15269, Aradu.157ST, Aradu.15B5T, Aradu.15BP1, Aradu.15QQT, Aradu.15RGK, Aradu.15YNA, Aradu.1659P, Aradu.1661Y, Aradu.16B48, Aradu.16BE9, Aradu.16C3P, Aradu.16CAR, Aradu.16P0Z, Aradu.16YSS, Aradu.16Z19, Aradu.171F6, Aradu.175L3, Aradu.17EG7, Aradu.17R9J,
Aradu.17RBT, Aradu.17WGB, Aradu.17ZWJ, Aradu.183XK, Aradu.189Q2, Aradu.18BLS, Aradu.18DQZ, Aradu.18FWJ, Aradu.18HDW, Aradu.18HYI, Aradu.18R1L, Aradu.18TLF, Aradu.18XUI, Aradu.18ZP1, Aradu.193G5, Aradu.194H8, Aradu.196BE, Aradu.199NZ, Aradu.199XC, Aradu.19A28, Aradu.19EUZ, Aradu.19IAY, Aradu.1A3SM, Aradu.1A9HL, Aradu.1AC2T,
Aradu.1AG6U, Aradu.1AZ9I, Aradu.1B5VM, Aradu.1C5Z6, Aradu.1C9AQ, Aradu.1C9UI, Aradu.1CY96, Aradu.1D069, Aradu.1D399, Aradu.1D4XY, Aradu.1E08A, Aradu.1ES3P, Aradu.1F1XW, Aradu.1F2UP, Aradu.1FC14, Aradu.1G2SJ, Aradu.1GX6U, Aradu.1H2HC, Aradu.1H6YX, Aradu.1I1BA, Aradu.1I5W4, Aradu.1I7E9, Aradu.1IX81, Aradu.1J1DY, Aradu.1J279,
Aradu.1J3FJ, Aradu.1J44L, Aradu.1J68E, Aradu.1JP4H, Aradu.1K1CT, Aradu.1K9AZ, Aradu.1L0P8, Aradu.1L1P8, Aradu.1L4C6, Aradu.1L99Z, Aradu.1LG60, Aradu.1LK5M, Aradu.1LY09, Aradu.1M4LV, Aradu.1M9NC, Aradu.1N0XE, Aradu.1N2NV, Aradu.1N9W3, Aradu.1NH0N, Aradu.1NQ1P, Aradu.1NV6M, Aradu.1P5GD, Aradu.1P5T5, Aradu.1P9QZ, Aradu.1PV8X,
Aradu.1PW5Y, Aradu.1Q6TE, Aradu.1QJ22, Aradu.1QK4F, Aradu.1QT3H, Aradu.1QU0K, Aradu.1QU40, Aradu.1R3I6, Aradu.1R5Z5, Aradu.1R7R2, Aradu.1RW4Q, Aradu.1S33P, Aradu.1SD0Q, Aradu.1SG73, Aradu.1T3XU, Aradu.1T8AF, Aradu.1TB02, Aradu.1TW81, Aradu.1U8JD, Aradu.1U8X3, Aradu.1U99F, Aradu.1UI8P, Aradu.1V5IE, Aradu.1V9UL, Aradu.1W5FD,
Aradu.1W861, Aradu.1X2PC, Aradu.1X7CT, Aradu.1X84T, Aradu.1XJ5E, Aradu.1XR4F, Aradu.1Y13Q, Aradu.1YM83, Aradu.1YP1S, Aradu.1Z4MB, Aradu.1Z587, Aradu.1ZX0E, Aradu.2055D, Aradu.207FM, Aradu.208PX, Aradu.209LJ, Aradu.20BUE, Aradu.20BZ5, Aradu.20DNZ, Aradu.20FIR, Aradu.20HBB, Aradu.20IWY, Aradu.20W1Q, Aradu.210JQ, Aradu.211QZ,
Aradu.219B2, Aradu.21GXE, Aradu.21NS7, Aradu.220F8, Aradu.227HP, Aradu.22DVL, Aradu.22HLP, Aradu.22JUN, Aradu.22UQS, Aradu.23179, Aradu.234KI, Aradu.238PM, Aradu.23MU3, Aradu.23UDC, Aradu.2412A, Aradu.24DGD, Aradu.24FLN, Aradu.24NBV, Aradu.24ZSJ, Aradu.250G2, Aradu.251WJ, Aradu.257BX, Aradu.25S4L, Aradu.25STL, Aradu.2613E,
Aradu.268N3, Aradu.26IB4, Aradu.26JTU, Aradu.26PK0, Aradu.26WM4, Aradu.26X49, Aradu.27064, Aradu.271A7, Aradu.272PC, Aradu.274X2, Aradu.276FV, Aradu.27ECU, Aradu.27T3V, Aradu.28KTI, Aradu.28N0X, Aradu.28NB9, Aradu.28WLZ, Aradu.2952M, Aradu.29AS3, Aradu.29ET0, Aradu.29VTX, Aradu.29YG3, Aradu.2A2BJ, Aradu.2AC1F, Aradu.2B3X9,
Aradu.2B68E, Aradu.2B8XJ, Aradu.2BG23, Aradu.2C28W, Aradu.2C43K, Aradu.2C46J, Aradu.2C5GF, Aradu.2CB86, Aradu.2D3DY, Aradu.2D6S2, Aradu.2E0TL, Aradu.2E1F0, Aradu.2E34B, Aradu.2F4XL, Aradu.2F5XH, Aradu.2G7I4, Aradu.2GB7A, Aradu.2GD30, Aradu.2GW9A, Aradu.2H2I5, Aradu.2HR11, Aradu.2I2C0, Aradu.2I32N, Aradu.2IP37, Aradu.2J11G,
Aradu.2J95E, Aradu.2J9A4, Aradu.2JF9A, Aradu.2JT32, Aradu.2KH9E, Aradu.2L303, Aradu.2LH1B, Aradu.2M0JM, Aradu.2MS2X, Aradu.2N667, Aradu.2P9P8, Aradu.2Q6QB, Aradu.2Q989, Aradu.2Q9YT, Aradu.2QP6S, Aradu.2R9F5, Aradu.2RN1W, Aradu.2S9C5, Aradu.2SK6X, Aradu.2T08R, Aradu.2T85U, Aradu.2TB8C, Aradu.2TK6V, Aradu.2TW3V, Aradu.2V08S,
Aradu.2V3N8, Aradu.2V3YU, Aradu.2V46U, Aradu.2V4UA, Aradu.2VX2Y, Aradu.2WJ8B, Aradu.2XA56, Aradu.2YA2B, Aradu.2YF2R, Aradu.2YJ98, Aradu.2Z03S, Aradu.2Z2ZU, Aradu.2Z92T, Aradu.2ZA2R, Aradu.2ZD5V, Aradu.2ZK8F, Aradu.2ZQ00, Aradu.300HC, Aradu.304WD, Aradu.305W9, Aradu.30JD5, Aradu.30PYG, Aradu.30TWS, Aradu.3127Y, Aradu.3141H,
Aradu.316F6, Aradu.31IX0, Aradu.31VP0, Aradu.31ZZF, Aradu.32DSM, Aradu.32ETH, Aradu.32F23, Aradu.32FI1, Aradu.32KIU, Aradu.32NUQ, Aradu.32QV2, Aradu.32RQ0, Aradu.32V7X, Aradu.32WCY, Aradu.335WD, Aradu.33BE7, Aradu.33FZ2, Aradu.33JEZ, Aradu.33K39, Aradu.33KHZ, Aradu.33QQ9, Aradu.33R8L, Aradu.33TNK, Aradu.33TZ2, Aradu.33ULW,
Aradu.33XZT, Aradu.34ACD, Aradu.34FHG, Aradu.34GQZ, Aradu.34L9V, Aradu.34MDI, Aradu.358EA, Aradu.35HVS, Aradu.35NH5, Aradu.363EF, Aradu.36DKD, Aradu.36UIL, Aradu.36WJI, Aradu.377X2, Aradu.37AIY, Aradu.37ERL, Aradu.37N5F, Aradu.37P6F, Aradu.383XS, Aradu.389JN, Aradu.38IT2, Aradu.38M3H, Aradu.38ZXG, Aradu.3967Z, Aradu.39755,
Aradu.398CK, Aradu.39BYP, Aradu.39CB1, Aradu.39IAR, Aradu.39J5S, Aradu.39MM6, Aradu.39MPT, Aradu.39R56, Aradu.39VM0, Aradu.3A1ZC, Aradu.3A44R, Aradu.3AF5S, Aradu.3BA5T, Aradu.3BK8I, Aradu.3BS48, Aradu.3C183, Aradu.3C2UU, Aradu.3C7S0, Aradu.3CA58, Aradu.3CF4E, Aradu.3D1M6, Aradu.3D1YR, Aradu.3D2PD, Aradu.3D4TQ, Aradu.3DB3F,
Aradu.3E55M, Aradu.3F0ZY, Aradu.3F6SV, Aradu.3F83L, Aradu.3F84N, Aradu.3FF8H, Aradu.3FI8A, Aradu.3FL0V, Aradu.3G9VK, Aradu.3GB16, Aradu.3GM0T, Aradu.3GX35, Aradu.3HN8P, Aradu.3HU59, Aradu.3IM1W, Aradu.3IY7B, Aradu.3IZ11, Aradu.3J25S, Aradu.3J46P, Aradu.3J7Z6, Aradu.3K6QL, Aradu.3KF1I, Aradu.3L0G1, Aradu.3L1J2, Aradu.3L8EK,
Aradu.3LH41, Aradu.3LI0Z, Aradu.3LP61, Aradu.3M06R, Aradu.3M9DM, Aradu.3MG6J, Aradu.3N4QG, Aradu.3NM3A, Aradu.3P75R, Aradu.3PN1P, Aradu.3PT4P, Aradu.3PW83, Aradu.3Q89L, Aradu.3Q90A, Aradu.3R4ZQ, Aradu.3RX0Y, Aradu.3S0EJ, Aradu.3S3D0, Aradu.3S81N, Aradu.3SM7F, Aradu.3T2U9, Aradu.3T31N, Aradu.3T9SJ, Aradu.3TD2D, Aradu.3TN8D,
Aradu.3TU4S, Aradu.3UM4X, Aradu.3UN20, Aradu.3V07T, Aradu.3V0DC, Aradu.3V1BQ, Aradu.3V23Y, Aradu.3V2PB, Aradu.3V31S, Aradu.3V9VW, Aradu.3WF0K, Aradu.3WJ36, Aradu.3X1QZ, Aradu.3X2EP, Aradu.3X658, Aradu.3X8QV, Aradu.3XA1Q, Aradu.3XX5T, Aradu.3Y76Q, Aradu.3YL1K, Aradu.3YV41, Aradu.3YX15, Aradu.3Z948, Aradu.3ZF9R, Aradu.3ZV15,
Aradu.4065G, Aradu.409XI, Aradu.40HAZ, Aradu.40I5I, Aradu.40N54, Aradu.40NPE, Aradu.40V65, Aradu.4116R, Aradu.418U8, Aradu.41EZW, Aradu.41F99, Aradu.41GIM, Aradu.41GP2, Aradu.41JSL, Aradu.41S2L, Aradu.41W58, Aradu.41Z1F, Aradu.4206R, Aradu.424S9, Aradu.426TW, Aradu.42EQG, Aradu.42K79, Aradu.42KMM, Aradu.42SWI, Aradu.43785,
Aradu.43917, Aradu.43DQ3, Aradu.43ER3, Aradu.43I63, Aradu.43K0P, Aradu.43KV4, Aradu.43MX5, Aradu.43YRA, Aradu.443KM, Aradu.445PW, Aradu.44A4W, Aradu.44BFC, Aradu.44DR7, Aradu.44JDK, Aradu.44KAK, Aradu.44QR7, Aradu.44R1C, Aradu.44UVS, Aradu.45G9P, Aradu.45HYJ, Aradu.45YRJ, Aradu.463D4, Aradu.464FL, Aradu.465EC, Aradu.469I1,
Aradu.46DEV, Aradu.46ERH, Aradu.46JQQ, Aradu.46JT4, Aradu.46TFL, Aradu.46VDC, Aradu.476YP, Aradu.47JQU, Aradu.47T2G, Aradu.47ZLQ, Aradu.483P6, Aradu.487EP, Aradu.489Q8, Aradu.48ATB, Aradu.48B5U, Aradu.48Q76, Aradu.48UVV, Aradu.48XVH, Aradu.492LT, Aradu.4959A, Aradu.495R5, Aradu.4985V, Aradu.498FF, Aradu.49IMU, Aradu.49UJ4,
Aradu.49W53, Aradu.49WR7, Aradu.49WWP, Aradu.4AK3M, Aradu.4AV08, Aradu.4B23U, Aradu.4B6K6, Aradu.4B7GY, Aradu.4BU0T, Aradu.4BV7T, Aradu.4C39E, Aradu.4CE4I, Aradu.4CT58, Aradu.4D16J, Aradu.4D7E1, Aradu.4DT8P, Aradu.4E354, Aradu.4EP11, Aradu.4ER97, Aradu.4F6ZH, Aradu.4FC1P, Aradu.4FT3I, Aradu.4GP7H, Aradu.4GU9T, Aradu.4H70X,
Aradu.4HB9F, Aradu.4HQ1D, Aradu.4HT9J, Aradu.4I5EQ, Aradu.4J11T, Aradu.4J3R3, Aradu.4J4JX, Aradu.4K5HQ, Aradu.4K8S8, Aradu.4KD71, Aradu.4KE1C, Aradu.4KE49, Aradu.4KH6I, Aradu.4L74Z, Aradu.4LF25, Aradu.4LL4M, Aradu.4M1IL, Aradu.4M3VD, Aradu.4M5JV, Aradu.4M90H, Aradu.4N88U, Aradu.4NW8B, Aradu.4P64T, Aradu.4PZ9D, Aradu.4Q3MP,
Aradu.4Q608, Aradu.4QE7C, Aradu.4R4B2, Aradu.4R4G6, Aradu.4R68R, Aradu.4S1PR, Aradu.4S34G, Aradu.4S7D8, Aradu.4S8GV, Aradu.4S9LT, Aradu.4TY89, Aradu.4U2FZ, Aradu.4U54R, Aradu.4UX7L, Aradu.4V3MR, Aradu.4VF8F, Aradu.4VH05, Aradu.4W4EM, Aradu.4W6HY, Aradu.4W8ZP, Aradu.4WT7F, Aradu.4X77S, Aradu.4X7S1, Aradu.4X7WG, Aradu.4XJ32,
Aradu.4XL1L, Aradu.4XL4D, Aradu.4XP3R, Aradu.4Y1CB, Aradu.4Y1KN, Aradu.4Y901, Aradu.4Z7GD, Aradu.503J9, Aradu.50EM8, Aradu.50G6V, Aradu.50GF5, Aradu.50HZC, Aradu.50IFA, Aradu.50KFD, Aradu.50KPC, Aradu.50KV3, Aradu.50PAE, Aradu.50ZYK, Aradu.51BBB, Aradu.51ELU, Aradu.51HWI, Aradu.51M0L, Aradu.51RKG, Aradu.52B7T, Aradu.52BXA,
Aradu.52T1A, Aradu.5324N, Aradu.5347Z, Aradu.53538, Aradu.5358D, Aradu.53TXA, Aradu.53X94, Aradu.53XFT, Aradu.545KH, Aradu.54DLE, Aradu.54DMZ, Aradu.54QMN, Aradu.54TB9, Aradu.555BT, Aradu.55DBE, Aradu.55HMA, Aradu.55LZT, Aradu.55W9R, Aradu.55ZSU, Aradu.56BT2, Aradu.56C76, Aradu.56GAP, Aradu.56I5W, Aradu.56IA0, Aradu.56KME,
Aradu.56ZVJ, Aradu.5712K, Aradu.573UI, Aradu.576P8, Aradu.577R9, Aradu.57H9V, Aradu.57J98, Aradu.57KQ5, Aradu.57SE1, Aradu.5816Z, Aradu.58A9M, Aradu.58C5A, Aradu.58D1A, Aradu.58D6P, Aradu.58MV1, Aradu.58TLG, Aradu.58ZND, Aradu.598J8, Aradu.59EZH, Aradu.59JHX, Aradu.59L0J, Aradu.59N99, Aradu.59NQ7, Aradu.59QBS, Aradu.59VHU,
Aradu.59YA3, Aradu.5A0JT, Aradu.5A3FQ, Aradu.5A6V6, Aradu.5AE5D, Aradu.5AX5T, Aradu.5B3LS, Aradu.5B5MS, Aradu.5B90X, Aradu.5C50M, Aradu.5D5JN, Aradu.5E5UI, Aradu.5E9IQ, Aradu.5EF4H, Aradu.5FE5C, Aradu.5FI5Z, Aradu.5FM79, Aradu.5FT1Y, Aradu.5FT9R, Aradu.5G83P, Aradu.5GC74, Aradu.5GH1I, Aradu.5GK7H, Aradu.5GR9V, Aradu.5H5EP,
Aradu.5H9U8, Aradu.5HE2G, Aradu.5HK1B, Aradu.5HP19, Aradu.5I3AZ, Aradu.5IQ6T, Aradu.5IS8U, Aradu.5IY1Y, Aradu.5JL10, Aradu.5JX5D, Aradu.5K9IP, Aradu.5KB1N, Aradu.5LE8X, Aradu.5LP4K, Aradu.5M48C, Aradu.5M73P, Aradu.5M7Y9, Aradu.5M89W, Aradu.5MH8T, Aradu.5MK2H, Aradu.5MK51, Aradu.5N8JV, Aradu.5NW8W, Aradu.5P7KT, Aradu.5PW6G,
Aradu.5Q2QM, Aradu.5Q6G4, Aradu.5QJ48, Aradu.5QW1W, Aradu.5QY4B, Aradu.5R05U, Aradu.5R6ZD, Aradu.5RD5S, Aradu.5RX5C, Aradu.5S0HA, Aradu.5S7EK, Aradu.5T2RZ, Aradu.5T3LK, Aradu.5T4PS, Aradu.5T6BE, Aradu.5TB5H, Aradu.5U1YY, Aradu.5U2F4, Aradu.5U38R, Aradu.5U5XT, Aradu.5UD3Q, Aradu.5UI2Y, Aradu.5V446, Aradu.5W065, Aradu.5W7EM,
Aradu.5WJ1Q, Aradu.5WK97, Aradu.5X3QA, Aradu.5X8VR, Aradu.5XH54, Aradu.5XU8S, Aradu.5Y4IB, Aradu.5Y6NX, Aradu.5Y9LT, Aradu.5YD67, Aradu.5YJ13, Aradu.5YY6Q, Aradu.5Z56U, Aradu.5Z6J8, Aradu.5Z6VA, Aradu.5ZB2R, Aradu.60FFJ, Aradu.60GK5, Aradu.60IB6, Aradu.60MXL, Aradu.60S19, Aradu.61Y7W, Aradu.626SC, Aradu.629XK, Aradu.62DXS,
Aradu.62HJK, Aradu.62PJM, Aradu.62QCX, Aradu.62SCV, Aradu.62WGK, Aradu.62ZAB, Aradu.62ZMB, Aradu.6308V, Aradu.635T8, Aradu.637TZ, Aradu.63IQV, Aradu.63KY1, Aradu.63Q7N, Aradu.63TDV, Aradu.647NM, Aradu.647P3, Aradu.6486X, Aradu.64C9K, Aradu.64IL2, Aradu.64J04, Aradu.64KRI, Aradu.64PSN, Aradu.64QZ5, Aradu.64UP5, Aradu.64ZN2,
Aradu.650M8, Aradu.652K4, Aradu.65A7V, Aradu.65QW9, Aradu.65SUF, Aradu.65T0K, Aradu.65TUK, Aradu.65YWZ, Aradu.66038, Aradu.661PV, Aradu.66KCD, Aradu.66N0Z, Aradu.66NDW, Aradu.67AL7, Aradu.67EPT, Aradu.67R3Z, Aradu.67W6F, Aradu.67X2R, Aradu.68033, Aradu.681TN, Aradu.68CEE, Aradu.68E2R, Aradu.68H5X, Aradu.68K7A, Aradu.68PXK,
Aradu.68TD6, Aradu.68YSI, Aradu.692DC, Aradu.69EQZ, Aradu.6A4CH, Aradu.6A597, Aradu.6A5G6, Aradu.6A7BZ, Aradu.6A8PR, Aradu.6BK0V, Aradu.6C90Z, Aradu.6D72R, Aradu.6DE4A, Aradu.6DL5V, Aradu.6E3VS, Aradu.6E5C6, Aradu.6EI5D, Aradu.6EK74, Aradu.6F4WT, Aradu.6F8HR, Aradu.6FR5V, Aradu.6FW8M, Aradu.6G2T6, Aradu.6G4CM, Aradu.6G7BA,
Aradu.6G7Z9, Aradu.6H2KK, Aradu.6H2SR, Aradu.6HG6K, Aradu.6HJ87, Aradu.6I2MF, Aradu.6IJ1E, Aradu.6IJ6N, Aradu.6J0H0, Aradu.6J7KI, Aradu.6JY3F, Aradu.6L3MV, Aradu.6L4QF, Aradu.6L63R, Aradu.6L7FC, Aradu.6L9XG, Aradu.6LK51, Aradu.6M2TW, Aradu.6M9LZ, Aradu.6ME48, Aradu.6MH3E, Aradu.6MR1Y, Aradu.6MT8W, Aradu.6N11A, Aradu.6N9K2,
Aradu.6NR6S, Aradu.6NU8A, Aradu.6P1K0, Aradu.6P5EE, Aradu.6PG2V, Aradu.6PU2S, Aradu.6Q40C, Aradu.6Q8TN, Aradu.6QL0S, Aradu.6R675, Aradu.6R69J, Aradu.6RH15, Aradu.6S0WZ, Aradu.6SC3J, Aradu.6T298, Aradu.6T7HV, Aradu.6T93Q, Aradu.6T93V, Aradu.6T94Y, Aradu.6TH01, Aradu.6TJ7C, Aradu.6U532, Aradu.6U63C, Aradu.6V18I, Aradu.6V1RT,
Aradu.6V4SC, Aradu.6V5Y5, Aradu.6VU3X, Aradu.6W3IV, Aradu.6W70H, Aradu.6W9YP, Aradu.6WI58, Aradu.6WN2X, Aradu.6X0HU, Aradu.6X17U, Aradu.6X22V, Aradu.6X691, Aradu.6X9HK, Aradu.6XK1C, Aradu.6XW0F, Aradu.6XW4F, Aradu.6Z465, Aradu.70815, Aradu.70H43, Aradu.70JJH, Aradu.70NX8, Aradu.70V4M, Aradu.718MJ, Aradu.71B33, Aradu.71BCD,
Aradu.71DWD, Aradu.71H9Q, Aradu.71KHZ, Aradu.71LVI, Aradu.71T87, Aradu.71U5F, Aradu.724TL, Aradu.72701, Aradu.7286N, Aradu.72AL0, Aradu.72JBM, Aradu.72K9J, Aradu.72LZF, Aradu.72UR5, Aradu.730ZQ, Aradu.7399Q, Aradu.73EP9, Aradu.73Q5I, Aradu.73RKR, Aradu.73Z43, Aradu.746QP, Aradu.747H9, Aradu.751D4, Aradu.755IM, Aradu.75AIB,
Aradu.75FRQ, Aradu.75FTU, Aradu.75GEK, Aradu.75IMY, Aradu.75VJN, Aradu.766P6, Aradu.768A8, Aradu.768AG, Aradu.76ARR, Aradu.76D8L, Aradu.76WTQ, Aradu.774C9, Aradu.776HY, Aradu.77Q5G, Aradu.77XYE, Aradu.788TI, Aradu.78G42, Aradu.78IK4, Aradu.78RAA, Aradu.78U2V, Aradu.78U9P, Aradu.78XN5, Aradu.78YAU, Aradu.7950J, Aradu.79876,
Aradu.79DLY, Aradu.79EKZ, Aradu.79FM0, Aradu.79L6D, Aradu.79MS0, Aradu.79P2D, Aradu.79PL2, Aradu.79ULU, Aradu.79XMG, Aradu.79YD1, Aradu.7A2KY, Aradu.7A6JJ, Aradu.7A9IT, Aradu.7AG2S, Aradu.7AP79, Aradu.7AQ1B, Aradu.7B99D, Aradu.7B9HI, Aradu.7C4H2, Aradu.7C4PC, Aradu.7CE6B, Aradu.7DW66, Aradu.7E8G4, Aradu.7F2I3, Aradu.7GC8S,
Aradu.7GM9W, Aradu.7H178, Aradu.7H2NF, Aradu.7H5B4, Aradu.7H79U, Aradu.7HD47, Aradu.7HE2L, Aradu.7HR5N, Aradu.7I2FT, Aradu.7I3EF, Aradu.7I7HI, Aradu.7I8AN, Aradu.7IM7T, Aradu.7IN97, Aradu.7J2XB, Aradu.7J6XP, Aradu.7K2S3, Aradu.7K3S8, Aradu.7K4F6, Aradu.7K7AA, Aradu.7L00V, Aradu.7L15H, Aradu.7L2S4, Aradu.7M0WV, Aradu.7M26B,
Aradu.7M4Z2, Aradu.7M5RR, Aradu.7N7GR, Aradu.7P4X8, Aradu.7P55W, Aradu.7PC3U, Aradu.7PZ18, Aradu.7Q0GN, Aradu.7Q2JG, Aradu.7Q819, Aradu.7QB99, Aradu.7QK05, Aradu.7R787, Aradu.7RU4D, Aradu.7RW48, Aradu.7S5MA, Aradu.7SC2J, Aradu.7SK0N, Aradu.7SN56, Aradu.7T5F0, Aradu.7T9KR, Aradu.7TE6H, Aradu.7TH5V, Aradu.7TJ0A, Aradu.7TZ5Y,
Aradu.7U2L1, Aradu.7U9GT, Aradu.7UK97, Aradu.7V216, Aradu.7V43S, Aradu.7V6T8, Aradu.7VE4J, Aradu.7VK04, Aradu.7VN3M, Aradu.7VY22, Aradu.7W0UX, Aradu.7W7QL, Aradu.7W9JR, Aradu.7WF2V, Aradu.7WG5V, Aradu.7X97K, Aradu.7XC4Z, Aradu.7Y1UP, Aradu.7Y21L, Aradu.7Y76M, Aradu.7Y9LT, Aradu.7YA73, Aradu.7YB93, Aradu.7YD8P, Aradu.7YJ00,
Aradu.7Z23D, Aradu.7Z2RH, Aradu.7Z5VT, Aradu.7Z756, Aradu.7ZI8V, Aradu.805L3, Aradu.809HD, Aradu.80AKC, Aradu.80EYC, Aradu.80QGD, Aradu.80QUL, Aradu.80TC2, Aradu.80VNE, Aradu.80W6E, Aradu.80YU0, Aradu.8101U, Aradu.810UH, Aradu.814QD, Aradu.817IP, Aradu.81L13, Aradu.81LXC, Aradu.81MY4, Aradu.81N3V, Aradu.81PSX, Aradu.81UZ4,
Aradu.81WR9, Aradu.81YZS, Aradu.8203M, Aradu.825KY, Aradu.826D1, Aradu.828K0, Aradu.82D3R, Aradu.82HKY, Aradu.82I2X, Aradu.82JFP, Aradu.82T8W, Aradu.82ZX0, Aradu.832UZ, Aradu.83BR6, Aradu.83CAT, Aradu.83F0C, Aradu.83FUY, Aradu.83KXV, Aradu.83M22, Aradu.83Z01, Aradu.83ZPC, Aradu.843WG, Aradu.84B10, Aradu.85E8I, Aradu.85WAE,
Aradu.865GB, Aradu.87371, Aradu.874YF, Aradu.87ANX, Aradu.87CKY, Aradu.87FRJ, Aradu.87L5M, Aradu.87LE7, Aradu.87XED, Aradu.88298, Aradu.8871A, Aradu.888CN, Aradu.88HTG, Aradu.88K4F, Aradu.88KAK, Aradu.88M7D, Aradu.88P13, Aradu.88U6W, Aradu.88USM, Aradu.88V1K, Aradu.88Z5A, Aradu.898PR, Aradu.89I67, Aradu.89N3H, Aradu.89SPH,
Aradu.89TY1, Aradu.89ZRN, Aradu.8A153, Aradu.8A6NN, Aradu.8AS2Z, Aradu.8B0HV, Aradu.8B2P0, Aradu.8C9S8, Aradu.8CG1C, Aradu.8CI8A, Aradu.8D12J, Aradu.8D1HB, Aradu.8D35S, Aradu.8D3W5, Aradu.8D96M, Aradu.8E15S, Aradu.8E2VW, Aradu.8E3BL, Aradu.8E3JX, Aradu.8EA1J, Aradu.8EI03, Aradu.8FB72, Aradu.8FJ7C, Aradu.8FT5W, Aradu.8FT8Z,
Aradu.8G9XJ, Aradu.8GS01, Aradu.8H45I, Aradu.8H5H1, Aradu.8I7SF, Aradu.8ID72, Aradu.8II80, Aradu.8IN5J, Aradu.8IX5C, Aradu.8IX7E, Aradu.8J1Y7, Aradu.8J3WC, Aradu.8J509, Aradu.8J8HS, Aradu.8K8KA, Aradu.8K8TN, Aradu.8L0RK, Aradu.8L3X2, Aradu.8L7AC, Aradu.8L8WW, Aradu.8LX7K, Aradu.8M02Z, Aradu.8M2VD, Aradu.8M4IU, Aradu.8N0G5,
Aradu.8N4M9, Aradu.8NK92, Aradu.8NU6I, Aradu.8P0B8, Aradu.8P2PE, Aradu.8P9WR, Aradu.8PB60, Aradu.8PE87, Aradu.8PH35, Aradu.8PJ2J, Aradu.8PM8C, Aradu.8PQ5Y, Aradu.8Q40H, Aradu.8QL8W, Aradu.8R4R5, Aradu.8RC5C, Aradu.8S04V, Aradu.8S8VQ, Aradu.8SG4M, Aradu.8SL6P, Aradu.8SN53, Aradu.8T4QK, Aradu.8TT29, Aradu.8U0A6, Aradu.8U9GC,
Aradu.8UF31, Aradu.8UL46, Aradu.8V3QK, Aradu.8V7CS, Aradu.8V97A, Aradu.8VB5P, Aradu.8W59U, Aradu.8WS4M, Aradu.8XM0C, Aradu.8XZ5H, Aradu.8Y02T, Aradu.8Y68Y, Aradu.8Y6AX, Aradu.8YD7R, Aradu.8YP3P, Aradu.8YR6B, Aradu.8ZG8V, Aradu.901R7, Aradu.901ZT, Aradu.9093P, Aradu.90B63, Aradu.90EPU, Aradu.90S6X, Aradu.90SID, Aradu.90YCV,
Aradu.919C4, Aradu.91V4X, Aradu.92926, Aradu.92LFJ, Aradu.92NBY, Aradu.92QJW, Aradu.92XHB, Aradu.92YUM, Aradu.92ZAJ, Aradu.931XS, Aradu.9332B, Aradu.9341P, Aradu.938IA, Aradu.93CHA, Aradu.93DN3, Aradu.93VCV, Aradu.93WPA, Aradu.93Y1F, Aradu.943HH, Aradu.94BIF, Aradu.94IQ0, Aradu.94J1A, Aradu.94LVA, Aradu.94NUQ, Aradu.94NY7,
Aradu.94Q69, Aradu.94T7Q, Aradu.94UA3, Aradu.94XUM, Aradu.955D1, Aradu.957RR, Aradu.95B31, Aradu.95F2Q, Aradu.95XPJ, Aradu.95YR9, Aradu.963JZ, Aradu.96480, Aradu.965KK, Aradu.96DPQ, Aradu.96EG0, Aradu.96IDX, Aradu.96JCF, Aradu.96S2E, Aradu.96WXG, Aradu.96ZXM, Aradu.97NYQ, Aradu.97PVW, Aradu.97RKA, Aradu.97UJ3, Aradu.97VNG,
Aradu.97X4A, Aradu.97Y1M, Aradu.981PT, Aradu.982S5, Aradu.98BQH, Aradu.98E6W, Aradu.98KHN, Aradu.98P27, Aradu.98V8B, Aradu.98ZQR, Aradu.99AQ5, Aradu.99C1L, Aradu.99G6F, Aradu.99GQI, Aradu.99J9R, Aradu.99LWL, Aradu.99RIP, Aradu.99SFJ, Aradu.9A2BX, Aradu.9A7HH, Aradu.9AL4F, Aradu.9AT8P, Aradu.9AX0N, Aradu.9AZ87, Aradu.9B0JF,
Aradu.9B60Q, Aradu.9B7V9, Aradu.9CU19, Aradu.9CU4Z, Aradu.9D21T, Aradu.9EZ7Z, Aradu.9F0G4, Aradu.9FU5D, Aradu.9G3BP, Aradu.9GN4P, Aradu.9H0MY, Aradu.9I4XF, Aradu.9IB22, Aradu.9IE16, Aradu.9IM77, Aradu.9J6N2, Aradu.9K5PT, Aradu.9K9BG, Aradu.9KA7R, Aradu.9KJ42, Aradu.9KW9X, Aradu.9L2GC, Aradu.9L879, Aradu.9L9TA, Aradu.9L9XR,
Aradu.9M1GG, Aradu.9M8WB, Aradu.9ME7U, Aradu.9NK8I, Aradu.9NP68, Aradu.9P5M8, Aradu.9Q4WD, Aradu.9Q62W, Aradu.9QS5K, Aradu.9RE3F, Aradu.9S2ZL, Aradu.9S3Z5, Aradu.9S6ZF, Aradu.9SH0T, Aradu.9T7BM, Aradu.9TH9U, Aradu.9TU3R, Aradu.9TU4F, Aradu.9TY2N, Aradu.9U4B9, Aradu.9U8X7, Aradu.9V0KU, Aradu.9VK1A, Aradu.9VN8Q, Aradu.9XH5F,
Aradu.9Y73U, Aradu.9Y87U, Aradu.9Y9CU, Aradu.9YE9C, Aradu.9Z1LJ, Aradu.9Z3PB, Aradu.9Z5HY, Aradu.9Z5VA, Aradu.9Z71X, Aradu.9Z7XR, Aradu.9Z8GZ, Aradu.A058G, Aradu.A0F5T, Aradu.A0MUB, Aradu.A0NLR, Aradu.A0PUZ, Aradu.A13V2, Aradu.A16L8, Aradu.A1C01, Aradu.A1EFP, Aradu.A1GM4, Aradu.A1NA4, Aradu.A1S7T, Aradu.A1T14, Aradu.A1XBQ,
Aradu.A1YT5, Aradu.A1Z9G, Aradu.A230C, Aradu.A24GM, Aradu.A24RI, Aradu.A2MQ0, Aradu.A2PE3, Aradu.A2ZB2, Aradu.A30EV, Aradu.A31P1, Aradu.A3C36, Aradu.A3EFP, Aradu.A3JGJ, Aradu.A40JI, Aradu.A42TE, Aradu.A45R9, Aradu.A4B5R, Aradu.A4NIY, Aradu.A4TQL, Aradu.A4ZJM, Aradu.A5KPD, Aradu.A5MHD, Aradu.A5SUY, Aradu.A5WXX, Aradu.A5Z1R,
Aradu.A613Z, Aradu.A68I5, Aradu.A6ETC, Aradu.A6KUY, Aradu.A6XGF, Aradu.A6XWH, Aradu.A6Z9S, Aradu.A76GU, Aradu.A7934, Aradu.A7MSH, Aradu.A7WPS, Aradu.A7WR2, Aradu.A7Z3W, Aradu.A800N, Aradu.A8325, Aradu.A8886, Aradu.A8MFY, Aradu.A9DAK, Aradu.A9H9T, Aradu.A9QB9, Aradu.A9QYT, Aradu.A9RK3, Aradu.A9U89, Aradu.A9V55, Aradu.AA0QS,
Aradu.AA5UH, Aradu.AA8NU, Aradu.AAH1R, Aradu.AAH6J, Aradu.AB3ND, Aradu.AB9GK, Aradu.ABF0E, Aradu.ABK5U, Aradu.AC9ZE, Aradu.ACL6I, Aradu.AD0UP, Aradu.AD6QD, Aradu.AE3JB, Aradu.AE9WN, Aradu.AF0JE, Aradu.AF322, Aradu.AF61Z, Aradu.AF7PL, Aradu.AG2Y0, Aradu.AH38W, Aradu.AH5QJ, Aradu.AHC75, Aradu.AI49Y, Aradu.AI5ZE, Aradu.AI6A0,
Aradu.AJ0BB, Aradu.AJ37U, Aradu.AJ40W, Aradu.AJ5ZZ, Aradu.AJZ98, Aradu.AK2NN, Aradu.AK4C6, Aradu.AK8HB, Aradu.AL16R, Aradu.AL22X, Aradu.AL954, Aradu.ALT43, Aradu.AM0CF, Aradu.AM8Z8, Aradu.AM9Z8, Aradu.AMZ6I, Aradu.AN030, Aradu.AN1LU, Aradu.ANN7C, Aradu.ANS8T, Aradu.ANX9X, Aradu.AP5BH, Aradu.AP5ZW, Aradu.AP6U8, Aradu.AP7U8,
Aradu.AP99D, Aradu.APF8X, Aradu.AQ6XM, Aradu.AQ8KD, Aradu.AQ9N2, Aradu.AQC23, Aradu.AQZ8D, Aradu.AR3UR, Aradu.AS126, Aradu.AS44H, Aradu.ASA64, Aradu.AT1SV, Aradu.AT3ZW, Aradu.ATN6S, Aradu.AU0X2, Aradu.AU19B, Aradu.AU4EM, Aradu.AU7II, Aradu.AUP8N, Aradu.AV02I, Aradu.AV64H, Aradu.AV8DM, Aradu.AVH2T, Aradu.AVK8Y, Aradu.AVR14,
Aradu.AW1PY, Aradu.AXB4D, Aradu.AXP6X, Aradu.AXZ8K, Aradu.AYB51, Aradu.AZ1WT, Aradu.AZ3DS, Aradu.AZ422, Aradu.AZ9IW, Aradu.AZX4N, Aradu.B0EIV, Aradu.B0Q1E, Aradu.B0REH, Aradu.B11YJ, Aradu.B15A4, Aradu.B16XA, Aradu.B17TN, Aradu.B18E9, Aradu.B1C6F, Aradu.B1CPC, Aradu.B1IPV, Aradu.B1KKT, Aradu.B1N85, Aradu.B1PUB, Aradu.B1RW3,
Aradu.B1S12, Aradu.B1YSZ, Aradu.B26BB, Aradu.B26Z6, Aradu.B2GU6, Aradu.B2GUM, Aradu.B2K9J, Aradu.B2N8Q, Aradu.B2Y79, Aradu.B2Z42, Aradu.B33TG, Aradu.B37AA, Aradu.B37KY, Aradu.B382U, Aradu.B3DUX, Aradu.B3HM1, Aradu.B3L18, Aradu.B3QAD, Aradu.B3QR0, Aradu.B3QUD, Aradu.B3U8E, Aradu.B3VU2, Aradu.B3YY0, Aradu.B41M6, Aradu.B47VE,
Aradu.B49HG, Aradu.B4C70, Aradu.B4DFG, Aradu.B4PGB, Aradu.B4US9, Aradu.B4XGA, Aradu.B57IV, Aradu.B5K6R, Aradu.B62PP, Aradu.B69KT, Aradu.B6HXN, Aradu.B6QUM, Aradu.B6TYJ, Aradu.B6WCM, Aradu.B7233, Aradu.B725Y, Aradu.B75LA, Aradu.B784P, Aradu.B7Z5E, Aradu.B811D, Aradu.B8ABT, Aradu.B8AD1, Aradu.B8HIV, Aradu.B8HUR, Aradu.B8L2Y,
Aradu.B925F, Aradu.B99KZ, Aradu.B9JN3, Aradu.B9MTD, Aradu.B9U3D, Aradu.B9XZH, Aradu.BAL6K, Aradu.BB73L, Aradu.BBI8H, Aradu.BBP4Z, Aradu.BD9UN, Aradu.BDU48, Aradu.BE7PX, Aradu.BE964, Aradu.BF2GX, Aradu.BF56P, Aradu.BF8NJ, Aradu.BF8QQ, Aradu.BF9MN, Aradu.BFU9W, Aradu.BG3I6, Aradu.BG5AF, Aradu.BGJ4E, Aradu.BGM0C, Aradu.BH13B
